GDP-D-rhamnose biosynthesis

Organism: Camelina sativa
Source: Plant Reactome R-CST-1119428

Inferred computationally, by protein orthology, from the curated rice pathway; names of forms and residue numbers follow that pathway's proteins.

Parent pathway: Carbohydrate metabolism

Steps:

Reaction 1: GDP-mannose 4,6-dehydratase
Equation: GDP-Man [cytosol] -> H2O [cytosol] + GDP-4-dehydro-6-deoxy-D-mannose [cytoplasm]
Catalyst: GDP-mannose 4,6-dehydratase [Golgi membrane], GDP-mannose 4,6-dehydratase activity (EC 4.2.1.47)
Where:
  GDP-Man = GDP-alpha-D-mannose(2-)
  GDP-4-dehydro-6-deoxy-D-mannose = GDP-4-dehydro-6-deoxy-alpha-D-mannose
  GDP-mannose 4,6-dehydratase = any of Homologues of UDP-glucuronate 4-epimerase (LOC_OS09G32670.1), Homologues of GDP-mannose 4,6 dehydratase 2 (LOC_OS06G04620.1), Homologues of UDP-glucuronate 4-epimerase (LOC_OS02G54890.1), Homologues of NAD dependent epimerase/dehydratase family protein (LOC_OS08G03570.1), Homologues of NAD dependent epimerase/dehydratase family domain containing protein (LOC_OS03G16980.1), Homologues of UDP-glucuronate 4-epimerase (LOC_OS03G14540.1), Homologues of UEL-1, Homologues of dihydroflavonol-4-reductase (LOC_OS03G08624.1)
  Homologues of UDP-glucuronate 4-epimerase (LOC_OS09G32670.1) = any of Csa01g029590, LOC104766304, Csa15g047120
  Homologues of GDP-mannose 4,6 dehydratase 2 (LOC_OS06G04620.1) = any of LOC104746007, LOC104780953, LOC104762946, LOC104727411, LOC104711656, LOC104791352
  Homologues of UDP-glucuronate 4-epimerase (LOC_OS02G54890.1) = any of LOC104721806, LOC104730272, LOC104717153
  Homologues of NAD dependent epimerase/dehydratase family protein (LOC_OS08G03570.1) = any of LOC104757446, LOC104786070, LOC104724995, LOC104781884, LOC104771616, LOC104792243, LOC104718267, LOC104760459, LOC104741669, LOC104731485, LOC104722988, LOC104777093
  Homologues of NAD dependent epimerase/dehydratase family domain containing protein (LOC_OS03G16980.1) = any of Csa16g016290, LOC104780453, Csa18g032580, LOC104711100, LOC104728991, LOC104700646, LOC104790866, Csa02g064980, LOC104786824
  Homologues of UDP-glucuronate 4-epimerase (LOC_OS03G14540.1) = any of LOC104737766, Csa08g001100, LOC104784801, LOC104705266, Csa02g001140, Csa04g063240
  Homologues of UEL-1 = any of LOC104757446, LOC104786070, LOC104724995, LOC104781884, LOC104771616, LOC104792243, LOC104718267, LOC104760459, LOC104741669, LOC104731485, LOC104722988, LOC104777093
  Homologues of dihydroflavonol-4-reductase (LOC_OS03G08624.1) = any of LOC104716825, LOC104729924, LOC104721483
Leads on, in another pathway, to: GDP-L-fucose synthase (in GDP-L-fucose biosynthesis I (from GDP-D-mannose))

Genes (42): Csa01g029590, Csa02g001140, Csa02g064980, Csa04g063240, Csa08g001100, Csa15g047120, Csa16g016290, Csa18g032580, LOC104700646, LOC104705266, LOC104711100, LOC104711656, LOC104716825, LOC104717153, LOC104718267, LOC104721483, LOC104721806, LOC104722988, LOC104724995, LOC104727411, LOC104728991, LOC104729924, LOC104730272, LOC104731485, LOC104737766, LOC104741669, LOC104746007, LOC104757446, LOC104760459, LOC104762946, LOC104766304, LOC104771616, LOC104777093, LOC104780453, LOC104780953, LOC104781884, LOC104784801, LOC104786070, LOC104786824, LOC104790866, LOC104791352, LOC104792243